Organism: Calamus simplicifolius
Source: MapMan bin assignment (PLAZA 5.0)

Genes assigned to this bin (1):
- CALSI_Maker00019182

MapMan bin: Cell cycle organisation > organelle division > plastid division > peptidoglycan system > UDP-N-acetylmuramic acid pentapeptide formation > enzyme MurC
Identifier: 13.6.1.8.2.1
Parent bin: Cell cycle organisation > organelle division > plastid division > peptidoglycan system > UDP-N-acetylmuramic acid pentapeptide formation
